Polypeptide chain elongation in Acrocarpospora pleiomorpha

Class: Protein biosynthesis. Proteins placed by automatic annotation (unreviewed entries).

Other members. Genes: efp (Aple_096610, A0A5M3Y0A1)
